Coenzyme metabolism > tetrahydrofolate metabolism > pterin biosynthesis > GTP-cyclohydrolase (GCH1)
Digitaria exilis, MapMan bin assignment (PLAZA 5.0)

Identifier: 7.5.2.1
Parent bin: Coenzyme metabolism > tetrahydrofolate metabolism > pterin biosynthesis

Genes assigned to this bin (2):
- Dexi1B01G0017540
- Dexi7B01G0022580
